Organism: Noviherbaspirillum autotrophicum. Proteins placed by automatic annotation (unreviewed entries).

Member: molybdopterin synthase (EC 2.8.1.12). Genes: TSA66_07755 (A0A0C1YJP8)
  2 [molybdopterin-synthase sulfur-carrier protein]-C-terminal-Gly-aminoethanethioate + cyclic pyranopterin phosphate + H2O = molybdopterin + 2 [molybdopterin-synthase sulfur-carrier protein]-C-terminal Gly-Gly + 2 H(+) [RHEA:26333]
Member: molybdopterin adenylyltransferase (EC 2.7.7.75). Genes: TSA66_18725 (A0A0C2BV05)
  molybdopterin + ATP + H(+) = adenylyl-molybdopterin + diphosphate [RHEA:31331]
Member: molybdopterin molybdotransferase (EC 2.10.1.1). Genes: TSA66_04045 (A0A0C1XZG2), TSA66_07765 (A0A0C2BL61)
  adenylyl-molybdopterin + molybdate = Mo-molybdopterin + AMP + H(+) [RHEA:35047]
Member: GTP 3',8-cyclase (EC 4.1.99.22). Genes: moaA (TSA66_12665, A0A0C1YLU1), moaA (TSA66_20605, A0A0C2BN42)
  GTP + AH2 + S-adenosyl-L-methionine = (8S)-3',8-cyclo-7,8-dihydroguanosine 5'-triphosphate + 5'-deoxyadenosine + L-methionine + A + H(+) [RHEA:49576]
Member: cyclic pyranopterin monophosphate synthase (EC 4.6.1.17). Genes: moaC (TSA66_14470, A0A0C2BUP0)
  (8S)-3',8-cyclo-7,8-dihydroguanosine 5'-triphosphate = cyclic pyranopterin phosphate + diphosphate [RHEA:49580]

Pathway: molybdopterin biosynthesis (cofactor biosynthesis) in Noviherbaspirillum autotrophicum.
